1867263.3 (emmamglass/ProbioticsAndWomensHealth): Tyrosine metabolism
Organism: Elizabethkingia occulta
10 reactions and 13 genes.
The model file names no subsystems; reactions are grouped by the subsystem or pathway that their identifiers have in BiGG, VMH, KEGG or MetaCyc, so a group may be only a fragment of its pathway.
Gene identifiers with a prefix, such as calo:Cal7507_3911, appear to be sequence matches in KEGG and can belong to other species.

1. 3,4-Dihydroxyphenylglycolaldehyde Reductase (rxn38318_c), EC 1.1.1.1
   3,4-Dihydroxymandelaldehyde + NADH + H+ <-> 3,4-Dihydroxyphenylethyleneglycol + NAD  (cytosol)
   Genes: calo:Cal7507_3911 or clac:EG342_11865 or hya:HY04AAS1_1631 or lfu:HR49_11570 or btw:BF38_4662

2. Homogentisate 1,2-dioxygenase (rxn32572_c), EC 1.13.11.5
   O2 + Homogentisate -> 4-Maleylacetoacetate + H+  (cytosol)
   Genes: een:BBD30_00170

3. 4-Maleylacetoacetate cis-trans-isomerase (rxn02276_c), EC 5.2.1.2
   4-Maleylacetoacetate <-> Fumarylacetoacetate  (cytosol)

4. 4-Fumarylacetoacetate fumarylhydrola (rxn38106_c), EC 3.7.1.2
   Fumarylacetoacetate + H2O -> H+ + Fumarate + Acetoacetate  (cytosol)
   Genes: emn:M876_04670

5. L Tyrosine Carboxy Lyase Tyramine Forming (rxn31401_c), EC 4.1.1.25, 4.1.1.28
   L-Tyrosine + H+ -> Tyramine + CO2  (cytosol)
   Genes: msc:BN69_2416

6. 3,4-Dihydroxy-L-Phenylalanine Carboxy-Lyase (rxn01499_c), EC 4.1.1.25, 4.1.1.28
   L-Dopa + H+ -> Dopamine + CO2  (cytosol)
   Genes: msc:BN69_2416

7. 5-Carboxymethyl-2-Hydroxymuconate Delta2,Delta4-2-Oxo,Delta3-Isomerase (rxn03040_c), EC 5.3.3.10
   5-Carboxymethyl-2-hydroxymuconate <-> 5-Carboxy-2-oxohept-3-enedioate  (cytosol)
   Genes: ego:BBD34_11825

8. 3-Fumarylpyruvate Fumarylhydrolase (rxn00801_c), EC 3.7.1.-, 3.7.1.20, 3.7.1.5
   3-Fumarylpyruvate + H2O -> Pyruvate + H+ + Fumarate  (cytosol)
   Genes: sdj:NCTC13534_04674

9. 3,4-Dihydroxy-L-Phenylalanine:Oxygen 4,5-Oxidoreductase (Recyclizing) (rxn01494_c), EC 1.13.11.-, 1.13.11.29
   O2 + L-Dopa -> 4-(L-Alanin-3-yl)-2-hydroxy-cis,cis-muconate 6-semialdehyde + H+  (cytosol)
   Genes: mtv:RVBD_0781 or ego:BBD34_15880

10. Gentisate:oxygen 1,2-oxidoreductase (decyclizing) (rxn01919_c), EC 1.13.11.4
   Gentisate + O2 -> Maleylpyruvate + H+  (cytosol)
   Genes: mgo:AFA91_26575